Glycerophospholipid metabolism in Burkholderia puraquae

Class: Membrane lipid metabolism. Proteins placed by automatic annotation (unreviewed entries).

Member: glycerol-3-phosphate dehydrogenase [NAD(P)(+)] (EC 1.1.1.94); glycerol-3-phosphate dehydrogenase (NAD(+)) (EC 1.1.1.8). Genes: gpsA (B7G54_28810, A0A1X1P9T7)
  sn-glycerol 3-phosphate + NAD(+) = dihydroxyacetone phosphate + NADH + H(+) [RHEA:11092]
  sn-glycerol 3-phosphate + NADP(+) = dihydroxyacetone phosphate + NADPH + H(+) [RHEA:11096]
